Organism: Longimicrobium terrae. Proteins placed by automatic annotation (unreviewed entries).

Member: anhydro-N-acetylmuramic acid kinase (EC 2.7.1.170). Genes: anmK (HNQ61_005618, A0A841H758)
  1,6-anhydro-N-acetyl-beta-muramate + ATP + H2O = N-acetyl-D-muramate 6-phosphate + ADP + H(+) [RHEA:24952]

Pathway: 1,6-anhydro-N-acetylmuramate degradation (amino-sugar metabolism) in Longimicrobium terrae.
